Pathway: Oxytocin signaling pathway - Carlito syrichta (Philippine tarsier)
KEGG pathway csyr04921
Organism: Carlito syrichta (Philippine tarsier) (Eukaryotes > Animals > Mammals > Primates)
Derived from the reference map by orthology, which does not show that the pathway is active here.
Class: Organismal Systems > Endocrine system

Interactions and regulation (reference wiring, genes placed by orthology):
* MAP2K5 activates MAPK7 by phosphorylation.
* MAPK7 induces expression of PTGS2, MEF2C, JUN, CCND1, FOS and ELK1.
* Cyclic ADP-ribose activates TRPM2 and RYR2/RYR3.
* 103258399 [GNAQ] activates HRAS/KRAS/NRAS and PLCB1 group (PLCB1, PLCB4, PLCB2, PLCB3).
* 103258399 [GNAQ] inhibits KCNJ2/KCNJ12/KCNJ14.
* HRAS/KRAS/NRAS activates RAF1.
* RAF1 activates MAP2K1/103251709 [MAP2K2] by phosphorylation.
* MAP2K1/103251709 [MAP2K2] activates MAPK1/MAPK3 by phosphorylation.
* MAPK1/MAPK3 activates PLA2G4B group (PLA2G4B, PLA2G4A, PLA2G4C, PLA2G4F, PLA2G4D, 103249868 [PLA2G4]) by phosphorylation.
* MAPK1/MAPK3 induces expression of PTGS2, MEF2C, JUN, CCND1, FOS and ELK1.
* PLA2G4B group activates Arachidonate.
* PLCB1 group activates Diacylglycerol and D-myo-Inositol 1,4,5-trisphosphate.
* D-myo-Inositol 1,4,5-trisphosphate activates ITPR2/ITPR3/103256992 [ITPR1].
* Diacylglycerol activates PRKCA/PRKCB/PRKCG.
* PRKCA/PRKCB/PRKCG activates RAF1 by phosphorylation.
* PRKCA/PRKCB/PRKCG activates EEF2K.
* EEF2K inhibits EEF2 by phosphorylation.
* Calcium cation activates PRKCA/PRKCB/PRKCG and CALML4 group (CALML4, CALML6, 103250483 [CALM], 103252808 [CALM], 103255950 [CALM], 103257967 [CALM], 103261438 [CALM], 103268605 [CALM]).
* CALML4 group activates PPP3CA group (PPP3CA, PPP3CC, PPP3CB, PPP3R2, PPP3R1), CAMKK2, CAMK1G group (CAMK1G, CAMK1, CAMK1D, CAMK2B, CAMK2A, CAMK2G, CAMK2D, CAMK4, 103253937 [CAMK4]) and MYLK4/MYLK3/MYLK2.
* PPP3CA group activates NFATC1 group (NFATC1, NFATC2, NFATC3, NFATC4) by dephosphorylation.
* NFATC1 group induces expression of PTGS2, RGS2 and RCAN1.
* CAMK1G group activates NOS3.
* NOS3 activates Nitric oxide.
* Nitric oxide activates GUCY1A1 group (GUCY1A1, GUCY1B1, 103250785 [GUCY1A], 103268507 [GUCY1B]).
* GUCY1A1 group activates 3',5'-Cyclic GMP.
* CAMKK2 activates PRKAA1 group (PRKAA1, PRKAA2, PRKAB2, PRKAB1, PRKAG3, PRKAG1, PRKAG2).
* MYLK4/MYLK3/MYLK2 activates MYL6B group (MYL6B, MYL9, 103249535 [MYL6], 103249841 [MYL6], 103249472 [MYL9]) by phosphorylation.
* NPPA activates NPR2/103261740 [NPR1].
* NPR2/103261740 [NPR1] activates 3',5'-Cyclic GMP.
* ACTG1 group (ACTG1, 103252825 [ACTB_G1], 103258260 [ACTB_G1], 103263822 [ACTB_G1]) binds MYL6B group.
* RHOA/103253660 [RHOA] activates ROCK1/ROCK2.
* ROCK1/ROCK2 inhibits PPP1CA group (PPP1CA, PPP1CB, PPP1CC, PPP1R12A, PPP1R12C, 103252205 [PPP1C], 103275384 [PPP1R12B]) by phosphorylation.
* PPP1CA group activates MYL6B group by dephosphorylation.
* 103251768 [GNAS]/103255823 [GNAS] activates ADCY2 group (ADCY2, ADCY3, ADCY4, ADCY5, ADCY6, ADCY7, ADCY8, ADCY9).
* ADCY2 group activates 3',5'-Cyclic AMP.
* 3',5'-Cyclic AMP activates PRKACB/PRKACA.
* GNAI2 group (GNAI2, GNAI3, GNAI1, GNAO1) activates KCNJ3 group (KCNJ3, KCNJ6, KCNJ9, KCNJ5).
* GNAI2 group inhibits ADCY2 group.
* GNAI2 group indirectly activates PLCB1 group, PIK3CG/PIK3R6/PIK3R5 and SRC.
* PIK3CG/PIK3R6/PIK3R5 indirectly activates EGFR.
* EGFR indirectly activates MAPK1/MAPK3.
* MAPK1/MAPK3 induces expression of CDKN1A.
* PLCB1 group indirectly activates EGFR.
* SRC indirectly activates EGFR.

Genes:
* MYLK4 (103256318): myosin light chain kinase family member 4 [K00907; EC 2.7.11.18]
* MYLK3 (103257292): myosin light chain kinase 3 [K00907; EC 2.7.11.18]
* MYLK2 (103258482): myosin light chain kinase 2, skeletal/cardiac muscle [K00907; EC 2.7.11.18]
* 103250483: calmodulin-like isoform X3 [K02183]
* 103252808: calmodulin isoform X1 [K02183]
* 103255950: calmodulin-like [K02183]
* 103257967: calmodulin-like [K02183]
* 103261438: calmodulin-like [K02183]
* CALML4 (103264241): LOW QUALITY PROTEIN: calmodulin-like protein 4 [K02183]
* 103268605: calmodulin isoform X3 [K02183]
* CALML6 (103274844): calmodulin-like protein 6 [K02183]
* PRKCA (103269994): protein kinase C alpha type [K02677; EC 2.7.11.13]
* HRAS (103250130): GTPase HRas isoform X1 [K02833]
* EEF2 (103250162): elongation factor 2 [K03234]
* PRKACB (103253311): cAMP-dependent protein kinase catalytic subunit beta isoform X2 [K04345; EC 2.7.11.11]
* PRKACA (103266092): cAMP-dependent protein kinase catalytic subunit alpha [K04345; EC 2.7.11.11]
* PPP3CA (103263669): serine/threonine-protein phosphatase 2B catalytic subunit alpha isoform isoform X1 [K04348; EC 3.1.3.16]
* PPP3CC (103265906): serine/threonine-protein phosphatase 2B catalytic subunit gamma isoform isoform X1 [K04348; EC 3.1.3.16]
* PPP3CB (103266637): serine/threonine-protein phosphatase 2B catalytic subunit beta isoform isoform X1 [K04348; EC 3.1.3.16]
* EGFR (103268107): epidermal growth factor receptor [K04361; EC 2.7.10.1]
* RAF1 (103263745): RAF proto-oncogene serine/threonine-protein kinase isoform X3 [K04366; EC 2.7.11.1]
* MAP2K1 (103277453): dual specificity mitogen-activated protein kinase kinase 1 [K04368; EC 2.7.12.2]
* 103251709: dual specificity mitogen-activated protein kinase kinase 2 [K04369; EC 2.7.12.2]
* MAPK1 (103265435): mitogen-activated protein kinase 1 isoform X1 [K04371; EC 2.7.11.24]
* MAPK3 (103274188): mitogen-activated protein kinase 3 [K04371; EC 2.7.11.24]
* ELK1 (103270864): ETS domain-containing protein Elk-1 isoform X1 [K04375]
* FOS (103266527): proto-oncogene c-Fos [K04379]
* NFATC1 (103266669): nuclear factor of activated T-cells, cytoplasmic 1 [K04446]
* JUN (103274529): transcription factor AP-1 [K04448]
* MEF2C (103275041): myocyte-specific enhancer factor 2C isoform X2 [K04454]
* MAP2K5 (103267084): dual specificity mitogen-activated protein kinase kinase 5 isoform X1 [K04463; EC 2.7.12.2]
* MAPK7 (103273099): mitogen-activated protein kinase 7 [K04464; EC 2.7.11.24]
* CCND1 (103252197): G1/S-specific cyclin-D1 [K04503]
* RHOA (103250976): transforming protein RhoA isoform X1 [K04513]
* 103253660: transforming protein RhoA-like [K04513]
* ROCK1 (103272758): rho-associated protein kinase 1 isoform X1 [K04514; EC 2.7.11.39]
* CAMK2B (103259587): calcium/calmodulin-dependent protein kinase type II subunit beta [K04515; EC 2.7.11.17]
* CAMK2A (103263365): calcium/calmodulin-dependent protein kinase type II subunit alpha isoform X2 [K04515; EC 2.7.11.17]
* CAMK2G (103271500): calcium/calmodulin-dependent protein kinase type II subunit gamma [K04515; EC 2.7.11.17]
* CAMK2D (103274919): calcium/calmodulin-dependent protein kinase type II subunit delta isoform X1 [K04515; EC 2.7.11.17]
* GNAO1 (103253155): guanine nucleotide-binding protein G(o) subunit alpha [K04534]
* GNAI2 (103255466): guanine nucleotide-binding protein G(i) subunit alpha-2 isoform X1 [K04630]
* GNAI3 (103263431): guanine nucleotide-binding protein G(k) subunit alpha [K04630]
* GNAI1 (103264772): guanine nucleotide-binding protein G(i) subunit alpha-1 [K04630]
* 103251768: neuroendocrine secretory protein 55 [K04632]
* 103255823: guanine nucleotide-binding protein G(s) subunit alpha isoform X1 [K04632]
* 103258399: guanine nucleotide-binding protein G(q) subunit alpha [K04634]
* CACNA1C (103259018): voltage-dependent L-type calcium channel subunit alpha-1C [K04850]
* CACNA1D (103257199): voltage-dependent L-type calcium channel subunit alpha-1D isoform X1 [K04851]
* CACNA1F (103277252): voltage-dependent L-type calcium channel subunit alpha-1F isoform X1 [K04853]
* CACNA1S (103269543): voltage-dependent L-type calcium channel subunit alpha-1S isoform X1 [K04857]
* CACNA2D1 (103249923): voltage-dependent calcium channel subunit alpha-2/delta-1 [K04858]
* CACNA2D2 (103255450): voltage-dependent calcium channel subunit alpha-2/delta-2 isoform X1 [K04859]
* 103269223: voltage-dependent L-type calcium channel subunit beta-1 [K04862]
* CACNB2 (103257552): voltage-dependent L-type calcium channel subunit beta-2 isoform X1 [K04863]
* CACNB3 (103273461): voltage-dependent L-type calcium channel subunit beta-3 isoform X1 [K04864]
* CACNB4 (103273638): voltage-dependent L-type calcium channel subunit beta-4 isoform X1 [K04865]
* CACNG1 (103254510): voltage-dependent calcium channel gamma-1 subunit [K04866]
* CACNG2 (103258624): voltage-dependent calcium channel gamma-2 subunit [K04867]
* CACNG3 (103251459): voltage-dependent calcium channel gamma-3 subunit [K04868]
* CACNG4 (103254513): voltage-dependent calcium channel gamma-4 subunit [K04869]
* 103254512: voltage-dependent calcium channel gamma-5 subunit [K04870]
* 103269993: voltage-dependent calcium channel gamma-5 subunit [K04870]
* CACNG6 (103276476): voltage-dependent calcium channel gamma-6 subunit [K04871]
* CACNG7 (103276478): voltage-dependent calcium channel gamma-7 subunit [K04872]
* 103256992: inositol 1,4,5-triphosphate receptor type 1 [K04958]
* ITPR2 (103261167): inositol 1,4,5-trisphosphate receptor type 2 [K04959]
* ITPR3 (103269243): inositol 1,4,5-trisphosphate receptor type 3 [K04960]
* RYR2 (103261654): ryanodine receptor 2 [K04962]
* RYR3 (103251906): ryanodine receptor 3 isoform X1 [K04963]
* TRPM2 (103258749): transient receptor potential cation channel subfamily M member 2 isoform X1 [K04977; EC 3.6.1.13]
* KCNJ2 (103256321): inward rectifier potassium channel 2 [K04996]
* KCNJ3 (103262382): G protein-activated inward rectifier potassium channel 1 isoform X1 [K04997]
* KCNJ5 (103276788): G protein-activated inward rectifier potassium channel 4 [K04999]
* KCNJ6 (103275832): G protein-activated inward rectifier potassium channel 2 [K05000]
* KCNJ9 (103261119): G protein-activated inward rectifier potassium channel 3 [K05002]
* KCNJ12 (103264568): potassium inwardly-rectifying channel subfamily J member 12/18 [K05005]
* KCNJ14 (103259211): potassium inwardly-rectifying channel subfamily J member 14 [K05007]
* ACTG1 (103250241): actin, cytoplasmic 2 [K05692]
* 103252825: actin, cytoplasmic 2 [K05692]
* 103258260: actin-like isoform X1 [K05692]
* 103263822: actin, cytoplasmic 1-like isoform X1 [K05692]
* SRC (103273857): proto-oncogene tyrosine-protein kinase Src [K05704; EC 2.7.10.2]
* PLCB1 (103257479): 1-phosphatidylinositol 4,5-bisphosphate phosphodiesterase beta-1 isoform X1 [K05858; EC 3.1.4.11]
* PLCB4 (103261218): 1-phosphatidylinositol 4,5-bisphosphate phosphodiesterase beta-4 isoform X1 [K05858; EC 3.1.4.11]
* PLCB2 (103272341): 1-phosphatidylinositol 4,5-bisphosphate phosphodiesterase beta-2 [K05858; EC 3.1.4.11]
* PLCB3 (103275147): 1-phosphatidylinositol 4,5-bisphosphate phosphodiesterase beta-3 [K05858; EC 3.1.4.11]
* 103253937: calcium/calmodulin-dependent protein kinase type IV [K05869; EC 2.7.11.17]
* CAMK4 (103264715): calcium/calmodulin-dependent protein kinase type IV [K05869; EC 2.7.11.17]
* PPP3R2 (103255431): calcineurin subunit B type 2 [K06268]
* PPP3R1 (110595246): calcineurin subunit B type 1 [K06268]
* PPP1CA (103250671): serine/threonine-protein phosphatase PP1-alpha catalytic subunit [K06269; EC 3.1.3.16]
* PPP1CB (103251817): serine/threonine-protein phosphatase PP1-beta catalytic subunit [K06269; EC 3.1.3.16]
* 103252205: serine/threonine-protein phosphatase PP1-beta [K06269; EC 3.1.3.16]
* PPP1CC (103262486): serine/threonine-protein phosphatase PP1-gamma catalytic subunit isoform X1 [K06269; EC 3.1.3.16]
* PPP1R12A (103258562): protein phosphatase 1 regulatory subunit 12A isoform X2 [K06270]
* CDKN1A (103266974): cyclin-dependent kinase inhibitor 1 [K06625]
* PRKAA1 (103254435): 5'-AMP-activated protein kinase catalytic subunit alpha-1 [K07198; EC 2.7.11.31]
* PRKAA2 (103255089): 5'-AMP-activated protein kinase catalytic subunit alpha-2 [K07198; EC 2.7.11.31]
* PRKAB2 (103266117): 5'-AMP-activated protein kinase subunit beta-2 isoform X1 [K07199]
* PRKAB1 (103271805): 5'-AMP-activated protein kinase subunit beta-1 isoform X1 [K07199]
* PRKAG3 (103261236): 5'-AMP-activated protein kinase subunit gamma-3 [K07200]
* PRKAG1 (103273453): 5'-AMP-activated protein kinase subunit gamma-1 isoform X1 [K07200]
* PRKAG2 (103275297): 5'-AMP-activated protein kinase subunit gamma-2 isoform X3 [K07200]
* CAMKK2 (103262348): calcium/calmodulin-dependent protein kinase kinase 2 isoform X1 [K07359; EC 2.7.11.17]
* KRAS (103263630): GTPase KRas isoform X2 [K07827]
* NRAS (103259236): GTPase NRas [K07828]
* ADCY2 (103252919): adenylate cyclase type 2 [K08042; EC 4.6.1.1]
* ADCY3 (103262642): adenylate cyclase type 3 [K08043; EC 4.6.1.1]
* ADCY4 (103272228): adenylate cyclase type 4 [K08044; EC 4.6.1.1]
* ADCY5 (103254816): adenylate cyclase type 5 [K08045; EC 4.6.1.1]
* ADCY6 (103273462): adenylate cyclase type 6 [K08046; EC 4.6.1.1]
* ADCY7 (103259338): adenylate cyclase type 7 [K08047; EC 4.6.1.1]
* ADCY8 (103267869): adenylate cyclase type 8 [K08048; EC 4.6.1.1]
* ADCY9 (103273680): adenylate cyclase type 9 [K08049; EC 4.6.1.1]
* EEF2K (103264123): eukaryotic elongation factor 2 kinase isoform X2 [K08292; EC 2.7.11.20]
* CAMK1G (103262368): calcium/calmodulin-dependent protein kinase type 1G isoform X1 [K08794; EC 2.7.11.17]
* CAMK1 (103270577): calcium/calmodulin-dependent protein kinase type 1 [K08794; EC 2.7.11.17]
* CAMK1D (103277307): calcium/calmodulin-dependent protein kinase type 1D isoform X1 [K08794; EC 2.7.11.17]
* PTGS2 (103275362): prostaglandin G/H synthase 2 [K11987; EC 1.14.99.1]
* 103250785: guanylate cyclase soluble subunit alpha-2-like [K12318; EC 4.6.1.2]
* GUCY1A1 (103253703): guanylate cyclase soluble subunit alpha-3 isoform X1 [K12318; EC 4.6.1.2]
* GUCY1B1 (103253702): guanylate cyclase soluble subunit beta-1 isoform X1 [K12319; EC 4.6.1.2]
* 103268507: guanylate cyclase soluble subunit beta-2 [K12319; EC 4.6.1.2]
* 103261740: atrial natriuretic peptide receptor 1 [K12323; EC 4.6.1.2]
* NPR2 (103265460): atrial natriuretic peptide receptor 2 isoform X1 [K12324; EC 4.6.1.2]
* 103275384: protein phosphatase 1 regulatory subunit 12B [K12329]
* NPPA (103266203): natriuretic peptides A [K12334]
* 103249535: LOW QUALITY PROTEIN: myosin light polypeptide 6 [K12751]
* MYL6B (103249536): myosin light chain 6B [K12751]
* 103249841: myosin light polypeptide 6-like [K12751]
* 103249472: myosin regulatory light polypeptide 9 isoform X1 [K12755]
* MYL9 (103274606): myosin regulatory light polypeptide 9 [K12755]
* NOS3 (103275280): nitric oxide synthase, endothelial isoform X1 [K13242; EC 1.14.13.39]
* PLA2G4B (103249839): cytosolic phospholipase A2 beta [K16342; EC 3.1.1.4]
* 103249868: cytosolic phospholipase A2 epsilon [K16342; EC 3.1.1.4]
* PLA2G4A (103254437): cytosolic phospholipase A2 [K16342; EC 3.1.1.4]
* PLA2G4C (103256271): cytosolic phospholipase A2 gamma [K16342; EC 3.1.1.4]
* PLA2G4F (103261862): cytosolic phospholipase A2 zeta [K16342; EC 3.1.1.4]
* PLA2G4D (103261901): cytosolic phospholipase A2 delta [K16342; EC 3.1.1.4]
* NFATC2 (103276035): nuclear factor of activated T-cells, cytoplasmic 2 isoform X1 [K17332]
* NFATC3 (103268196): nuclear factor of activated T-cells, cytoplasmic 3 isoform X1 [K17333]
* NFATC4 (103272225): nuclear factor of activated T-cells, cytoplasmic 4 isoform X1 [K17334]
* ROCK2 (103267985): rho-associated protein kinase 2 isoform X1 [K17388; EC 2.7.11.39]
* PPP1R12C (103267507): LOW QUALITY PROTEIN: protein phosphatase 1 regulatory subunit 12C [K17457]
* RCAN1 (103276658): calcipressin-1 isoform X2 [K17901]
* RGS2 (103249942): regulator of G-protein signaling 2 [K18154]
* PRKCB (103251444): protein kinase C beta type isoform X1 [K19662; EC 2.7.11.13]
* PRKCG (103276479): protein kinase C gamma type [K19663; EC 2.7.11.13]
* PIK3CG (103252973): phosphatidylinositol 4,5-bisphosphate 3-kinase catalytic subunit gamma isoform [K21289; EC 2.7.1.153]
* PIK3R6 (103263464): phosphoinositide 3-kinase regulatory subunit 6 [K21290]
* PIK3R5 (103263465): phosphoinositide 3-kinase regulatory subunit 5 isoform X1 [K21290]
